MapMan bin: Protein homeostasis > ubiquitin-proteasome system > 26S proteasome > 20S core particle > beta-type components > component beta type-5
Species: Secale cereale
Database: MapMan bin assignment (PLAZA 5.0)
Identifier: 19.2.5.1.2.5
Parent bin: Protein homeostasis > ubiquitin-proteasome system > 26S proteasome > 20S core particle > beta-type components

Genes assigned to this bin (1):
- GWHGASIY021786
